Glycerophospholipid metabolism in Corynebacterium genitalium ATCC 33030
Subsystem of EMBL GEMs Corynebacterium genitalium ATCC 33030, a genome-scale metabolic model of Corynebacterium genitalium ATCC 33030. It holds 68 reactions and 12 genes.
The model file names no subsystems; reactions are grouped by the subsystem or pathway that their identifiers have in BiGG, VMH, KEGG or MetaCyc, so a group may be only a fragment of its pathway.

1. Acyl-(acyl carrier protein):phosphate acyltransferase (C12:0)
   Dodecanoyl-ACP (n-C12:0ACP) + H+ + Phosphate => Acyl carrier protein + Dodecanoly-phosphate (n-C12:0)  (cytosol)

2. Acylphosphatase (C12:0)
   Dodecanoly-phosphate (n-C12:0) + H2O => Dodecanoate (n-C12:0) + 2 H+ + Phosphate  (cytosol)
   Genes: WP_005289667.1

3. 2-acyl-glycerophospho-ethanolamine acyltransferase (n-C12:0)
   2-Acyl-sn-glycero-3-phosphoethanolamine (n-C12:0) + ATP + Dodecanoate (n-C12:0) => AMP + Phosphatidylethanolamine (didodecanoyl, n-C12:0) + Diphosphate  (cytosol)
   Genes: WP_040423563.1

4. 2-acyl-glycerophospho-glycerol acyltransferase (n-C12:0)
   2-Acyl-sn-glycero-3-phosphoglycerol (n-C12:0) + ATP + Dodecanoate (n-C12:0) => AMP + Phosphatidylglycerol (didodecanoyl, n-C12:0) + Diphosphate  (cytosol)
   Genes: WP_040423563.1

5. Acyl-(acyl carrier protein):phosphate acyltransferase (C14:0)
   H+ + Myristoyl-ACP (n-C14:0ACP) + Phosphate => Acyl carrier protein + Tetradecanoyl-phosphate (n-C14:0)  (cytosol)

6. Acylphosphatase (C14:0)
   H2O + Tetradecanoyl-phosphate (n-C14:0) => 2 H+ + Phosphate + Tetradecanoate (n-C14:0)  (cytosol)
   Genes: WP_005289667.1

7. 2-acyl-glycerophospho-ethanolamine acyltransferase (n-C14:0)
   2-Acyl-sn-glycero-3-phosphoethanolamine (n-C14:0) + ATP + Tetradecanoate (n-C14:0) => AMP + Phosphatidylethanolamine (ditetradecanoyl, n-C14:0) + Diphosphate  (cytosol)
   Genes: WP_040423563.1

8. 2-acyl-glycerophospho-glycerol acyltransferase (n-C14:0)
   2-Acyl-sn-glycero-3-phosphoglycerol (n-C14:0) + ATP + Tetradecanoate (n-C14:0) => AMP + Phosphatidylglycerol (ditetradecanoyl, n-C14:0) + Diphosphate  (cytosol)
   Genes: WP_040423563.1

9. Acyl-(acyl carrier protein):phosphate acyltransferase (C14:1)
   H+ + Phosphate + Cis-tetradec-7-enoyl-[acyl-carrier protein] (n-C14:1) => Acyl carrier protein + Tetradecanoyl-phosphate (n-C14:1)  (cytosol)

10. Acylphosphatase (C14:1)
   H2O + Tetradecanoyl-phosphate (n-C14:1) => 2 H+ + Phosphate + Tetradecenoate (n-C14:1)  (cytosol)
   Genes: WP_005289667.1

11. 2-acyl-glycerophospho-ethanolamine acyltransferase (n-C14:1)
   2-Acyl-sn-glycero-3-phosphoethanolamine (n-C14:1) + ATP + Tetradecenoate (n-C14:1) => AMP + Phosphatidylethanolamine (ditetradec-7-enoyl, n-C14:1) + Diphosphate  (cytosol)
   Genes: WP_040423563.1

12. 2-acyl-glycerophospho-glycerol acyltransferase (n-C14:1)
   2-Acyl-sn-glycero-3-phosphoglycerol (n-C14:1) + ATP + Tetradecenoate (n-C14:1) => AMP + Phosphatidylglycerol (ditetradec-7-enoyl, n-C14:1) + Diphosphate  (cytosol)
   Genes: WP_040423563.1

13. Acyl-(acyl carrier protein):phosphate acyltransferase (C16:1)
   H+ + Cis-hexadec-9-enoyl-[acyl-carrier protein] (n-C16:1) + Phosphate => Acyl carrier protein + Hexadecanoyl-phosphate (n-C16:1)  (cytosol)

14. Acylphosphatase (C16:1)
   H2O + Hexadecanoyl-phosphate (n-C16:1) => 2 H+ + Hexadecenoate (n-C16:1) + Phosphate  (cytosol)
   Genes: WP_005289667.1

15. 2-acyl-glycerophospho-ethanolamine acyltransferase (n-C16:1)
   2-Acyl-sn-glycero-3-phosphoethanolamine (n-C16:1) + ATP + Hexadecenoate (n-C16:1) => AMP + Phosphatidylethanolamine (dihexadec-9enoyl, n-C16:1) + Diphosphate  (cytosol)
   Genes: WP_040423563.1

16. 2-acyl-glycerophospho-glycerol acyltransferase (n-C16:1)
   2-Acyl-sn-glycero-3-phosphoglycerol (n-C16:1) + ATP + Hexadecenoate (n-C16:1) => AMP + Phosphatidylglycerol (dihexadec-9-enoyl, n-C16:1) + Diphosphate  (cytosol)
   Genes: WP_040423563.1

17. Acyl-(acyl carrier protein):phosphate acyltransferase (C18:1)
   H+ + Cis-octadec-11-enoyl-[acyl-carrier protein] (n-C18:1) + Phosphate => Acyl carrier protein + Octadecanoyl-phosphate (n-C18:1)  (cytosol)

18. Acylphosphatase (C18:1)
   H2O + Octadecanoyl-phosphate (n-C18:1) => 2 H+ + Octadecenoate (n-C18:1) + Phosphate  (cytosol)
   Genes: WP_005289667.1

19. 2-acyl-glycerophospho-ethanolamine acyltransferase (n-C18:1)
   2-Acyl-sn-glycero-3-phosphoethanolamine (n-C18:1) + ATP + Octadecenoate (n-C18:1) => AMP + Phosphatidylethanolamine (dioctadec-11-enoyl, n-C18:1) + Diphosphate  (cytosol)
   Genes: WP_040423563.1

20. 2-acyl-glycerophospho-glycerol acyltransferase (n-C18:1)
   2-Acyl-sn-glycero-3-phosphoglycerol (n-C18:1) + ATP + Octadecenoate (n-C18:1) => AMP + Phosphatidylglycerol (dioctadec-11-enoyl, n-C18:1) + Diphosphate  (cytosol)
   Genes: WP_040423563.1

21. Aldose reductase (acetol)
   Acetol + H+ + NADH => (R)-Propane-1,2-diol + NAD+  (cytosol)
   Genes: WP_005290581.1

22. Lysophospholipase L2 (2-acylglycerophosphotidate, n-C16:0), EC 3.1.1.5
   2-hexadecanoyl-sn-glycerol 3-phosphate + H2O => Glycerol 3-phosphate + 2 H+ + Hexadecanoate (n-C16:0)  (cytosol)
   Genes: WP_005287675.1

23. Glycerol-3-phosphate acyltransferase (C16:0), EC 2.3.1.15
   Glycerol 3-phosphate + Palmitoyl-ACP (n-C16:0ACP) => 1-hexadecanoyl-sn-glycerol 3-phosphate + Acyl carrier protein  (cytosol)

24. 1-hexadecanoyl-sn-glycerol 3-phosphate O-acyltransferase (n-C16:0), EC 2.3.1.51
   1-hexadecanoyl-sn-glycerol 3-phosphate + Palmitoyl-ACP (n-C16:0ACP) => Acyl carrier protein + 1,2-dihexadecanoyl-sn-glycerol 3-phosphate  (cytosol)
   Genes: WP_005288238.1 or WP_005289525.1

25. CDP-diacylglycerol synthetase (n-C16:0), EC 2.7.7.41
   CTP + H+ + 1,2-dihexadecanoyl-sn-glycerol 3-phosphate => CDP-1,2-dihexadecanoylglycerol + Diphosphate  (cytosol)
   Genes: WP_005289692.1 or WP_005289736.1

26. Phosphatidylglycerol synthase (n-C16:0), EC 2.7.8.5
   CDP-1,2-dihexadecanoylglycerol + Glycerol 3-phosphate => CMP + H+ + Phosphatidylglycerophosphate (dihexadecanoyl, n-C16:0)  (cytosol)
   Genes: WP_005289769.1

27. Phosphatidylglycerol phosphate phosphatase (n-C16:0), EC 3.1.3.27
   H2O + Phosphatidylglycerophosphate (dihexadecanoyl, n-C16:0) => Phosphatidylglycerol (dihexadecanoyl, n-C16:0) + Phosphate  (cytosol)

28. Phosphatidylserine syntase (n-C16:0), EC 2.7.8.8
   CDP-1,2-dihexadecanoylglycerol + L-Serine => CMP + H+ + Phosphatidylserine (dihexadecanoyl, n-C16:0)  (cytosol)

29. Phosphatidylserine decarboxylase (n-C16:0), EC 4.1.1.65
   H+ + Phosphatidylserine (dihexadecanoyl, n-C16:0) => CO2 + Phosphatidylethanolamine (dihexadecanoyl, n-C16:0)  (cytosol)

30. Glycerol-3-phosphate acyltransferase (C18:0), EC 2.3.1.15
   Glycerol 3-phosphate + Octadecanoyl-ACP (n-C18:0ACP) => 1-octadecanoyl-sn-glycerol 3-phosphate + Acyl carrier protein  (cytosol)

31. 1-octadecanoyl-sn-glycerol 3-phosphate O-acyltransferase (n-C18:0), EC 2.3.1.51
   1-octadecanoyl-sn-glycerol 3-phosphate + Octadecanoyl-ACP (n-C18:0ACP) => Acyl carrier protein + 1,2-dioctadecanoyl-sn-glycerol 3-phosphate  (cytosol)
   Genes: WP_005288238.1

32. CDP-diacylglycerol synthetase (n-C18:0), EC 2.7.7.41
   CTP + H+ + 1,2-dioctadecanoyl-sn-glycerol 3-phosphate => CDP-1,2-dioctadecanoylglycerol + Diphosphate  (cytosol)
   Genes: WP_005289736.1

33. Phosphatidylglycerol synthase (n-C18:0), EC 2.7.8.5
   CDP-1,2-dioctadecanoylglycerol + Glycerol 3-phosphate => CMP + H+ + Phosphatidylglycerophosphate (dioctadecanoyl, n-C18:0)  (cytosol)

34. Phosphatidylserine syntase (n-C18:0), EC 2.7.8.8
   CDP-1,2-dioctadecanoylglycerol + L-Serine => CMP + H+ + Phosphatidylserine (dioctadecanoyl, n-C18:0)  (cytosol)

35. Phosphatidylserine decarboxylase (n-C18:0), EC 4.1.1.65
   H+ + Phosphatidylserine (dioctadecanoyl, n-C18:0) => CO2 + Phosphatidylethanolamine (dioctadecanoyl, n-C18:0)  (cytosol)

36. Glycerol-3-phosphate dehydrogenase (NAD), EC 1.1.1.94
   Glycerol 3-phosphate + NAD+ <=> Dihydroxyacetone phosphate + H+ + NADH  (cytosol)
   Genes: WP_005290376.1

37. 2-acyl-glycerophospho-ethanolamine acyltransferase (n-C16:0), EC 2.3.1.40
   2-Acyl-sn-glycero-3-phosphoethanolamine (n-C16:0) + ATP + Hexadecanoate (n-C16:0) => AMP + Phosphatidylethanolamine (dihexadecanoyl, n-C16:0) + Diphosphate  (cytosol)
   Genes: WP_040423563.1

38. Lysophospholipase L2 (2-acylglycerophosphotidate, n-C18:0), EC 3.1.1.5
   2-octadecanoyl-sn-glycerol 3-phosphate + H2O => Glycerol 3-phosphate + 2 H+ + Octadecanoate (n-C18:0)  (cytosol)
   Genes: WP_005287675.1

39. 2-acyl-glycerophospho-ethanolamine acyltransferase (n-C18:0), EC 2.3.1.40
   2-Acyl-sn-glycero-3-phosphoethanolamine (n-C18:0) + ATP + Octadecanoate (n-C18:0) => AMP + Phosphatidylethanolamine (dioctadecanoyl, n-C18:0) + Diphosphate  (cytosol)
   Genes: WP_040423563.1

40. 2-acyl-glycerophospho-glycerol acyltransferase (n-C18:0)
   2-Acyl-sn-glycero-3-phosphoglycerol (n-C18:0) + ATP + Octadecanoate (n-C18:0) => AMP + Phosphatidylglycerol (dioctadecanoyl, n-C18:0) + Diphosphate  (cytosol)
   Genes: WP_040423563.1

41. Lysophospholipase L2 (2-acylglycerophosphoethanolamine, n-C16:0), EC 3.1.1.5
   2-Acyl-sn-glycero-3-phosphoethanolamine (n-C16:0) + H2O => Sn-Glycero-3-phosphoethanolamine + H+ + Hexadecanoate (n-C16:0)  (cytosol)
   Genes: WP_005287675.1

42. Glycerophosphodiester phosphodiesterase (Glycerophosphoethanolamine), EC 3.1.4.46
   Sn-Glycero-3-phosphoethanolamine + H2O => Ethanolamine + Glycerol 3-phosphate + H+  (cytosol)
   Genes: WP_005287965.1

43. Lysophospholipase L2 (2-acylglycerophosphoethanolamine, n-C18:0), EC 3.1.1.5
   2-Acyl-sn-glycero-3-phosphoethanolamine (n-C18:0) + H2O => Sn-Glycero-3-phosphoethanolamine + H+ + Octadecanoate (n-C18:0)  (cytosol)
   Genes: WP_005287675.1

44. Phosphatidylglycerol phosphate phosphatase (periplasm, n-C16:0), EC 3.1.3.27
   H2O + Phosphatidylglycerophosphate (dihexadecanoyl, n-C16:0) => Phosphatidylglycerol (dihexadecanoyl, n-C16:0) + Phosphate  (periplasm)

45. Cardiolipin synthase (periplasmic, n-C16:0)
   2 Phosphatidylglycerol (dihexadecanoyl, n-C16:0) <=> Cardiolipin (tetrahexadecanoyl, n-C16:0) + Glycerol  (periplasm)
   Genes: WP_005288400.1

46. Cardiolipin hydrolase (periplasm, n-C16:0)
   Cardiolipin (tetrahexadecanoyl, n-C16:0) + H2O => H+ + 1,2-dihexadecanoyl-sn-glycerol 3-phosphate + Phosphatidylglycerol (dihexadecanoyl, n-C16:0)  (periplasm)

47. Phospholipase A1 (phosphatidate, n-C16:0) (periplasm), EC 3.1.1.32
   H2O + 1,2-dihexadecanoyl-sn-glycerol 3-phosphate => 2-hexadecanoyl-sn-glycerol 3-phosphate + Hexadecanoate (n-C16:0)  (periplasm)

48. Cardiolipin synthase (periplasmic, n-C18:0)
   2 Phosphatidylglycerol (dioctadecanoyl, n-C18:0) <=> Cardiolipin (tetraoctadecanoyl, n-C18:0) + Glycerol  (periplasm)
   Genes: WP_005288400.1

49. Cardiolipin hydrolase (periplasm, n-C18:0)
   Cardiolipin (tetraoctadecanoyl, n-C18:0) + H2O => H+ + 1,2-dioctadecanoyl-sn-glycerol 3-phosphate + Phosphatidylglycerol (dioctadecanoyl, n-C18:0)  (periplasm)

50. Phospholipase A1 (phosphatidate, n-C18:0) (periplasm), EC 3.1.1.32
   H2O + 1,2-dioctadecanoyl-sn-glycerol 3-phosphate => 2-octadecanoyl-sn-glycerol 3-phosphate + Octadecanoate (n-C18:0)  (periplasm)

51. Phospholipase A1 (phosphatidylglycerol, n-C18:0) (periplasm)
   H2O + Phosphatidylglycerol (dioctadecanoyl, n-C18:0) => 2-Acyl-sn-glycero-3-phosphoglycerol (n-C18:0) + H+ + Octadecanoate (n-C18:0)  (periplasm)

52. Phosphatidylglycerol phosphate phosphatase (periplasm, n-C18:0), EC 3.1.3.27
   H2O + Phosphatidylglycerophosphate (dioctadecanoyl, n-C18:0) => Phosphatidylglycerol (dioctadecanoyl, n-C18:0) + Phosphate  (periplasm)

53. Phospholipase A1 (phosphatidylethanolamine, n-C12:0) (periplasm)
   H2O + Phosphatidylethanolamine (didodecanoyl, n-C12:0) => 2-Acyl-sn-glycero-3-phosphoethanolamine (n-C12:0) + Dodecanoate (n-C12:0) + H+  (periplasm)

54. Phospholipase A1 (phosphatidylethanolamine, n-C14:0) (periplasm)
   H2O + Phosphatidylethanolamine (ditetradecanoyl, n-C14:0) => 2-Acyl-sn-glycero-3-phosphoethanolamine (n-C14:0) + H+ + Tetradecanoate (n-C14:0)  (periplasm)

55. Phospholipase A1 (phosphatidylethanolamine, n-C14:1) (periplasm)
   H2O + Phosphatidylethanolamine (ditetradec-7-enoyl, n-C14:1) => 2-Acyl-sn-glycero-3-phosphoethanolamine (n-C14:1) + H+ + Tetradecenoate (n-C14:1)  (periplasm)

56. Phospholipase A1 (phosphatidylethanolamine, n-C16:0) (periplasm), EC 3.1.1.32
   H2O + Phosphatidylethanolamine (dihexadecanoyl, n-C16:0) => 2-Acyl-sn-glycero-3-phosphoethanolamine (n-C16:0) + H+ + Hexadecanoate (n-C16:0)  (periplasm)

57. Phospholipase A1 (phosphatidylethanolamine, n-C16:1) (periplasm)
   H2O + Phosphatidylethanolamine (dihexadec-9enoyl, n-C16:1) => 2-Acyl-sn-glycero-3-phosphoethanolamine (n-C16:1) + H+ + Hexadecenoate (n-C16:1)  (periplasm)

58. Phospholipase A1 (phosphatidylethanolamine, n-C18:0) (periplasm), EC 3.1.1.32
   H2O + Phosphatidylethanolamine (dioctadecanoyl, n-C18:0) => 2-Acyl-sn-glycero-3-phosphoethanolamine (n-C18:0) + H+ + Octadecanoate (n-C18:0)  (periplasm)

59. Phospholipase A1 (phosphatidylethanolamine, n-C18:1) (periplasm)
   H2O + Phosphatidylethanolamine (dioctadec-11-enoyl, n-C18:1) => 2-Acyl-sn-glycero-3-phosphoethanolamine (n-C18:1) + H+ + Octadecenoate (n-C18:1)  (periplasm)

60. Phospholipase A1 (phosphatidylglycerol, n-C12:0) (periplasm)
   H2O + Phosphatidylglycerol (didodecanoyl, n-C12:0) => 2-Acyl-sn-glycero-3-phosphoglycerol (n-C12:0) + Dodecanoate (n-C12:0) + H+  (periplasm)

61. Phospholipase A1 (phosphatidylglycerol, n-C14:0) (periplasm)
   H2O + Phosphatidylglycerol (ditetradecanoyl, n-C14:0) => 2-Acyl-sn-glycero-3-phosphoglycerol (n-C14:0) + H+ + Tetradecanoate (n-C14:0)  (periplasm)

62. Phospholipase A1 (phosphatidylglycerol, n-C14:1) (periplasm)
   H2O + Phosphatidylglycerol (ditetradec-7-enoyl, n-C14:1) => 2-Acyl-sn-glycero-3-phosphoglycerol (n-C14:1) + H+ + Tetradecenoate (n-C14:1)  (periplasm)

63. Phospholipase A1 (phosphatidylglycerol, n-C16:1) (periplasm)
   H2O + Phosphatidylglycerol (dihexadec-9-enoyl, n-C16:1) => 2-Acyl-sn-glycero-3-phosphoglycerol (n-C16:1) + H+ + Hexadecenoate (n-C16:1)  (periplasm)

64. Phospholipase A1 (phosphatidylglycerol, n-C18:1) (periplasm)
   H2O + Phosphatidylglycerol (dioctadec-11-enoyl, n-C18:1) => 2-Acyl-sn-glycero-3-phosphoglycerol (n-C18:1) + H+ + Octadecenoate (n-C18:1)  (periplasm)

65. CDP-Diacylglycerol pyrophostatase (C16:0, C19:0)
   H2O + Cdp diacylglycerol (C16:0, C19:0) => CMP + 2 H+ + 1,2-sn-glycerol 3-phosphate  (cytosol)

66. CDP-diacylglycerol synthetase (C16:0, C19:0)
   CTP + H+ + 1,2-sn-glycerol 3-phosphate => Diphosphate + Cdp diacylglycerol (C16:0, C19:0)  (cytosol)
   Genes: WP_005289692.1

67. CDAPPA190
   H2O + Cdp diacylglycerol (C19:0, C19:0) => CMP + 2 H+ + 1,2-sn-glycerol 3-phosphate  (cytosol)

68. DASYN190190
   CTP + H+ + 1,2-sn-glycerol 3-phosphate => Diphosphate + Cdp diacylglycerol (C19:0, C19:0)  (cytosol)
   Genes: WP_005289692.1

Genes: WP_040423563.1, WP_005288238.1, WP_005289525.1, WP_005290581.1, WP_005289667.1, WP_005288400.1, WP_005289692.1, WP_005289736.1, WP_005290376.1, WP_005287965.1, WP_005287675.1, WP_005289769.1